adenosylcobalamin biosynthesis from cobyrinate a,c-diamide I

Organism: Listeria monocytogenes 10403S
Source: 10403s_RastCyc 1.0.2.1
This pathway was predicted computationally in this organism.

Steps:
1. 2 cob(II)yrinate a,c-diamide + FMNH2 => 2 cob(I)yrinate a,c-diamide + FMN + 3 H+ (EC 1.16.8.1; R343-RXN)
   enzyme: Flavodoxin, encoded by LMRG_02559; evidence: computational
2. cob(I)yrinate a,c-diamide + ATP => adenosyl-cobyrinate a,c-diamide + PPPi (EC 2.5.1.17; R344-RXN)
   enzyme: ATP:Cob(I)alamin adenosyltransferase (EC 2.5.1.17), ethanolamine utilization, encoded by LMRG_00627
   enzyme: Cob(I)alamin adenosyltransferase PduO (EC 2.5.1.17), encoded by LMRG_00607, LMRG_00655
3. adenosyl-cobyrinate a,c-diamide + 4 L-glutamine + 4 ATP + 4 H2O => 4 H+ + 4 L-glutamate + adenosyl-cobyrate + 4 ADP + 4 phosphate (EC 6.3.5.10; R345-RXN)
   enzyme: Cobyric acid synthase, encoded by LMRG_00654
4. ATP + adenosyl-cobyrate + (R)-1-amino-2-propanol O-2-phosphate => H+ + adenosyl-cobinamide phosphate + ADP + phosphate (EC 6.3.1.10; RXN-6261)
   enzyme: Adenosylcobinamide-phosphate synthase, encoded by LMRG_00638; located in plasma membrane (sensu Gram-positive Bacteria)
5. H+ + adenosyl-cobinamide phosphate + GTP => adenosylcobinamide-GDP + diphosphate (EC 2.7.7.62; COBINPGUANYLYLTRANS-RXN)
   enzyme: Adenosylcobinamide-phosphate guanylyltransferase (EC 2.7.7.62), encoded by LMRG_00590
6. β-nicotinate D-ribonucleotide + 5,6-dimethylbenzimidazole => H+ + nicotinate + α-ribazole-5'-phosphate (EC 2.4.2.21; DMBPPRIBOSYLTRANS-RXN)
   no enzyme is linked to this step in the database
7. adenosylcobinamide-GDP + α-ribazole-5'-phosphate => adenosylcobalamin 5'-phosphate + GMP + H+ (EC 2.7.8.26; COBALAMIN5PSYN-RXN)
   enzyme: cobalamin 5'-phosphate synthase, encoded by LMRG_00591
   follows step 5
8. adenosylcobalamin 5'-phosphate + H2O => coenzyme B12 + phosphate (EC 3.1.3.73; RXN-8770)
   enzyme: Alpha-ribazole-5'-phosphate phosphatase, encoded by LMRG_00592

Genes (9): LMRG_02559, LMRG_00627, LMRG_00607, LMRG_00655, LMRG_00654, LMRG_00638, LMRG_00590, LMRG_00591, LMRG_00592

Identifier: PWY-5509
Pathway class: Adenosylcobalamin Biosynthesis from Cobyrinate Diamide
Part of: adenosylcobalamin biosynthesis I (early cobalt insertion)
Linked pathways: cob(II)yrinate a,c-diamide -> adenosylcobalamin biosynthesis I (early cobalt insertion) -> adenosylcobalamin biosynthesis II (late cobalt incorporation)
Evidence: computational
